# External stimuli response > pathogen > pattern-triggered immunity (PTI) network > bacterial elicitor response > FLS2-BAK1 flagellin receptor complex > dynamically associated protein kinase (BIK1)

Organism: Citrus clementina
Source: MapMan bin assignment (PLAZA 5.0)

Genes assigned to this bin (3):
- LOC18044187 (receptor-like cytoplasmic kinase 176)
- LOC18039233 (probable serine/threonine-protein kinase PBL11)
- LOC18035568 (probable serine/threonine-protein kinase PBL9)

Identifier: 26.9.1.1.1.3
Parent bin: External stimuli response > pathogen > pattern-triggered immunity (PTI) network > bacterial elicitor response > FLS2-BAK1 flagellin receptor complex
